Organism: Ceratophyllum demersum
Source: MapMan bin assignment (PLAZA 5.0)

Genes assigned to this bin (4):
CDE07G0896, CDE12G0622, CDE04G0008, CDE02G4453

MapMan bin: Protein biosynthesis > ribosome biogenesis > large ribosomal subunit (LSU) > LSU proteome > component RPL10a
Identifier: 17.1.2.1.10
Parent bin: Protein biosynthesis > ribosome biogenesis > large ribosomal subunit (LSU) > LSU proteome
